MapMan bin: Protein modification > glycosylation > N-linked glycosylation > dolichol-phosphate-linked oligosaccharide precursor assembly > flippase (RFT1)
Species: Sequoiadendron giganteum
Database: MapMan bin assignment (PLAZA 5.0)
Identifier: 18.1.1.4.12
Parent bin: Protein modification > glycosylation > N-linked glycosylation > dolichol-phosphate-linked oligosaccharide precursor assembly

Genes assigned to this bin (4):
SEGI_08016, SEGI_20056, SEGI_20600, SEGI_28281
